GMP biosynthesis in Corynebacterium timonense

Class: Purine metabolism. Proteins placed by automatic annotation (unreviewed entries).

Sub-pathway: GMP from XMP (L-Gln route)
Step 1 of 1: GMP synthase (glutamine-hydrolyzing) (EC 6.3.5.2). Genes: guaA (SAMN04488539_1734, A0A1H1SHI6)
  XMP + L-glutamine + ATP + H2O = GMP + L-glutamate + AMP + diphosphate + 2 H(+) [RHEA:11680]
